# RNA biosynthesis > RNA polymerase II-dependent transcription > transcription initiation > TFIIf basal transcription factor heterodimer

Organism: Malus domestica
Source: MapMan bin assignment (PLAZA 5.0)

RNA biosynthesis > RNA polymerase II-dependent transcription > transcription initiation > TFIIf basal transcription factor heterodimer > subunit alpha (2):
MD05G1357300, MD10G1331000

RNA biosynthesis > RNA polymerase II-dependent transcription > transcription initiation > TFIIf basal transcription factor heterodimer > subunit beta (5):
MD15G1019500, MD01G1111000, MD08G1022300, MD07G1177200, MD15G1019600

Identifier: 15.3.3.4
Parent bin: RNA biosynthesis > RNA polymerase II-dependent transcription > transcription initiation
Child terms with annotated genes: RNA biosynthesis > RNA polymerase II-dependent transcription > transcription initiation > TFIIf basal transcription factor heterodimer > subunit alpha (2); RNA biosynthesis > RNA polymerase II-dependent transcription > transcription initiation > TFIIf basal transcription factor heterodimer > subunit beta (5)
